EMBL GEMs Thermotoga neapolitana DSM 4359: Alanine and Aspartate Metabolism
Organism: Thermotoga neapolitana DSM 4359
4 reactions and 5 genes.
The model file names no subsystems; reactions are grouped by the subsystem or pathway that their identifiers have in BiGG, VMH, KEGG or MetaCyc, so a group may be only a fragment of its pathway.

1. L-alanine transaminase, EC 2.6.1.2
   2-Oxoglutarate + L-Alanine <=> L-Glutamate + Pyruvate  (cytosol)
   Genes: WP_015919909.1

2. Aspartate transaminase, EC 2.6.1.1
   2-Oxoglutarate + L-Aspartate <=> L-Glutamate + Oxaloacetate  (cytosol)
   Genes: WP_015919378.1 or WP_015919789.1 or WP_015919909.1

3. E L-alanine-alpha-keto acid aminotransferase, EC 2.6.1.12
   L-Alanine + Oxaloacetate <=> L-Aspartate + Pyruvate  (cytosol)
   Genes: WP_015919682.1

4. L-aspartase, EC 4.3.1.1
   L-Aspartate => Fumarate + Ammonium  (cytosol)
   Genes: WP_015918740.1